Amino acids and related molecules in Paraburkholderia sacchari LMG 19450
Subsystem of EMBL GEMs Paraburkholderia sacchari LMG 19450, a genome-scale metabolic model of Paraburkholderia sacchari LMG 19450. It holds 10 reactions and 5 genes.
The model file names no subsystems; reactions are grouped by the subsystem or pathway that their identifiers have in BiGG, VMH, KEGG or MetaCyc, so a group may be only a fragment of its pathway.

reaction | equation | compartment | EC | gene rule | PMID
DAAOP: D alanyl aminopeptidase | D-Alanyl-D-alanine + H2O -> 2 D-Alanine | extracellular space | 3.4.13.22 | WP_035528941.1 | -
DHAD3: Dihydroxy acid dehydratase  2 3 dihydroxy 3 methylpentanoate | (R)-2,3-Dihydroxy-3-methylpentanoate -> H2O + R 2 Oxo 3 methylpentanoate | cytosol | - | WP_035534359.1 | -
ILEDHr: Isoleucine dehydrogenase | H2O + L-Isoleucine + NAD+ <-> H+ + NADH + Ammonium + R 2 Oxo 3 methylpentanoate | cytosol | 1.4.1.20, 1.4.1.9 | - | -
HSTPTr: Histidinol phosphate transaminase | L-Glutamate + 3-(Imidazol-4-yl)-2-oxopropyl phosphate -> 2-Oxoglutarate + H+ + L-Histidinol phosphate | cytosol | 2.6.1.9 | WP_035522461.1 | -
MMSDHir: Methylmalonate semialdehyde dehydrogenase  acylating | CoA + NAD+ + S Methylmalonate semialdehyde -> CO2 + NADH + Propanoyl-CoA | cytosol | - | - | -
RHCYS: 5 deoxyribos 5 ylhomocysteinase | H2O + S-Ribosyl-L-homocysteine -> L-Homocysteine + D-Ribose | cytosol | 4.4.1.21 | - | -
SHSL3: O succinylhomoserine lyase  methanethiol | O-Succinyl-L-homoserine + Methanethiol -> H+ + L-Methionine + Succinate | cytosol | 4.2.99.9 | - | -
METSR_R2: L methionine R oxide  H2O2 | Hydrogen peroxide + L-Methionine -> H2O + L methionine R oxide | cytosol | - | WP_035533231.1 | -
METSR_R1: L methionine R oxide reductase  trdrd | Reduced thioredoxin + L methionine R oxide -> H2O + L-Methionine + Oxidized thioredoxin | cytosol | - | WP_035533231.1 | -
TRPAS1: Tryptophanase  L cysteine | L-Cysteine + H2O -> H+ + Hydrogen sulfide + Ammonium + Pyruvate | cytosol | 4.4.1.1, 4.4.1.28, 4.4.1.8 | WP_035525686.1 | -